# RNA polymerase - Rhizobium sophoriradicis CC511
KEGG pathway rsop03020
Organism: Rhizobium sophoriradicis CC511 (Prokaryotes > Bacteria > Alphaproteobacteria > Hyphomicrobiales)
The steps and any description are KEGG's general ones. This genome's genes are matched to them by orthology.
Only part of this genome's gene assignments is listed here.
Class: Genetic Information Processing > Transcription

Genes:
  rpoB (N2597_06725): DNA-directed RNA polymerase subunit beta [K03043; EC 2.7.7.6]
  rpoZ (N2597_05360): DNA-directed RNA polymerase subunit omega [K03060; EC 2.7.7.6]
